Menaquinone biosynthesis in Neisseria zalophi

Class: Quinol/quinone metabolism. Proteins placed by automatic annotation (unreviewed entries).

Sub-pathway: menaquinol from 1,4-dihydroxy-2-naphthoate
Step 2 of 2: demethylmenaquinone methyltransferase (EC 2.1.1.163); 2-methoxy-6-polyprenyl-1,4-benzoquinol methylase (EC 2.1.1.201). Genes: ubiE (D0T92_06940, A0A5J6PU80)
  a 2-demethylmenaquinol + S-adenosyl-L-methionine = a menaquinol + S-adenosyl-L-homocysteine + H(+) [RHEA:42640]
  a 2-methoxy-6-(all-trans-polyprenyl)benzene-1,4-diol + S-adenosyl-L-methionine = a 5-methoxy-2-methyl-3-(all-trans-polyprenyl)benzene-1,4-diol + S-adenosyl-L-homocysteine + H(+) [RHEA:28286]
